Organism: Dialister micraerophilus DSM 19965. Proteins placed by automatic annotation (unreviewed entries).

Sub-pathway: 3-deoxy-D-manno-octulosonate from D-ribulose 5-phosphate
Step 2 of 3: 3-deoxy-8-phosphooctulonate synthase (EC 2.5.1.55). Genes: kdsA (HMPREF9083_0435, F2BW68)
  D-arabinose 5-phosphate + phosphoenolpyruvate + H2O = 3-deoxy-alpha-D-manno-2-octulosonate-8-phosphate + phosphate [RHEA:14053]

Pathway: 3-deoxy-D-manno-octulosonate biosynthesis (carbohydrate biosynthesis) in Dialister micraerophilus DSM 19965.
